Non-homologous end-joining - Micromonospora profundi
KEGG pathway mprn03450
Organism: Micromonospora profundi (Prokaryotes > Bacteria > Actinomycetota > Micromonospora)
Derived from the reference map by orthology, which does not show that the pathway is active here.
Only part of this genome's gene assignments is listed here.
Class: Genetic Information Processing > Replication and repair

[Genes]
* ligD (Q3V37_04730): non-homologous end-joining DNA ligase [K01971; EC 6.5.1.1]
* ligD (Q3V37_04735): non-homologous end-joining DNA ligase [K01971; EC 6.5.1.1]
* Q3V37_12100: ATP-dependent DNA ligase [K01971; EC 6.5.1.1]
* Q3V37_04740: Ku protein [K10979]
